Organism: Aegilops tauschii
Source: MapMan bin assignment (PLAZA 5.0)

Component (1):
AET4Gv20566500

Component ATG2 (2):
AET6Gv20428700, AET7Gv20523100

Component ATG18 (8):
AET1Gv20280300, AET1Gv20616800, AET2Gv20227800, AET2Gv20229800, AET3Gv20205500, AET3Gv20740300, AET3Gv21003800, AET6Gv20872500

MapMan bin: Protein homeostasis > autophagy > phagophore expansion > membrane shuttling > ATG9-2-18 membrane-recruiting complex
Identifier: 19.3.3.5.1
Parent bin: Protein homeostasis > autophagy > phagophore expansion > membrane shuttling
Child terms with annotated genes: Protein homeostasis > autophagy > phagophore expansion > membrane shuttling > ATG9-2-18 membrane-recruiting complex > component ATG9 (1); Protein homeostasis > autophagy > phagophore expansion > membrane shuttling > ATG9-2-18 membrane-recruiting complex > component ATG2 (2); Protein homeostasis > autophagy > phagophore expansion > membrane shuttling > ATG9-2-18 membrane-recruiting complex > component ATG18 (8)
